Pathway: Ether lipid metabolism - Trachymyrmex septentrionalis
KEGG pathway tsep00565
Organism: Trachymyrmex septentrionalis (Eukaryotes > Animals > Insects > Hymenoptera)
Genes are placed on KEGG's reference pathway by orthology. The organism may not use every step.
Only part of this genome's gene assignments is listed here.
Class: Metabolism > Lipid metabolism

Reactions:
- 1-(1-Alkenyl)-sn-glycero-3-phosphocholine => sn-Glycero-3-phosphocholine. 1-(1-Alkenyl)-sn-glycero-3-phosphocholine + H2O <=> Aldehyde + sn-Glycero-3-phosphocholine (R02745, EC 3.3.2.2). Catalysed by alkenylglycerophosphocholine hydrolase: 108745465.
- sn-Glycero-3-phosphoethanolamine => 1-(1-Alkenyl)-sn-glycero-3-phosphoethanolamine. 1-(1-Alkenyl)-sn-glycero-3-phosphoethanolamine + H2O <=> Aldehyde + sn-Glycero-3-phosphoethanolamine (R03415, EC 3.3.2.2). Catalysed by alkenylglycerophosphocholine hydrolase: 108745465.
- O-1-Alk-1-enyl-2-acyl-sn-glycero-3-phosphoethanolamine => 1-(1-Alkenyl)-sn-glycero-3-phosphoethanolamine. O-1-Alk-1-enyl-2-acyl-sn-glycero-3-phosphoethanolamine + H2O <=> 1-(1-Alkenyl)-sn-glycero-3-phosphoethanolamine + Carboxylate (R07379, EC 3.1.1.4). Catalysed by secretory phospholipase A2: 108753752; phospholipase B1, membrane-associated: 108747305; calcium-independent phospholipase A2: iPLA2-VIA (108751782).
- 1-(1-Alkenyl)-sn-glycero-3-phosphoethanolamine => 1-(1-Alkenyl)-sn-glycero-3-phosphate. 1-(1-Alkenyl)-sn-glycero-3-phosphoethanolamine + H2O <=> 1-(1-Alkenyl)-sn-glycero-3-phosphate + Ethanolamine (R07388, EC 3.1.4.39). Catalysed by lysophospholipase D: 108756980.
- O-1-Alk-1-enyl-2-acyl-sn-glycero-3-phosphoethanolamine <=> 1-Alkenyl-2-acylglycerol. O-1-Alk-1-enyl-2-acyl-sn-glycero-3-phosphoethanolamine + CMP <=> 1-Alkenyl-2-acylglycerol + CDP-ethanolamine (R07384, EC 2.7.8.1). Catalysed by ethanolaminephosphotransferase: 108746921; choline/ethanolamine phosphotransferase: bbc (108748368).
- O-1-Alk-1-enyl-2-acyl-sn-glycero-3-phosphoethanolamine => 2-Acyl-1-(1-alkenyl)-sn-glycero-3-phosphate. O-1-Alk-1-enyl-2-acyl-sn-glycero-3-phosphoethanolamine + H2O <=> 2-Acyl-1-(1-alkenyl)-sn-glycero-3-phosphate + Ethanolamine (R07385, EC 3.1.4.4). Catalysed by phospholipase D1/2: Pld (108756174); phospholipase D3/4: 108753642.
- 1-Alkyl-2-acetyl-sn-glycerol => 2-Acetyl-1-alkyl-sn-glycero-3-phosphocholine. CDP-choline + 1-Alkyl-2-acetyl-sn-glycerol <=> CMP + 2-Acetyl-1-alkyl-sn-glycero-3-phosphocholine (R04321, EC 2.7.8.2). Catalysed by choline/ethanolamine phosphotransferase: bbc.
- 2-Acetyl-1-alkyl-sn-glycero-3-phosphocholine => 1-Organyl-2-lyso-sn-glycero-3-phosphocholine. 2-Acetyl-1-alkyl-sn-glycero-3-phosphocholine + H2O <=> 1-Organyl-2-lyso-sn-glycero-3-phosphocholine + Acetate (R04452, EC 3.1.1.47). Catalysed by platelet-activating factor acetylhydrolase IB subunit alpha: Lis-1 (108748695).
- 1-Organyl-2-lyso-sn-glycero-3-phosphocholine => 2-Acetyl-1-alkyl-sn-glycero-3-phosphocholine. Acetyl-CoA + 1-Organyl-2-lyso-sn-glycero-3-phosphocholine <=> CoA + 2-Acetyl-1-alkyl-sn-glycero-3-phosphocholine (R03437, EC 2.3.1.67). Catalysed by lysophosphatidylcholine acyltransferase / lyso-PAF acetyltransferase: LPCAT (108745750).
- 1-Organyl-2-lyso-sn-glycero-3-phosphocholine => 1-Radyl-2-acyl-sn-glycero-3-phosphocholine. Acyl-CoA + 1-Organyl-2-lyso-sn-glycero-3-phosphocholine <=> CoA + 1-Radyl-2-acyl-sn-glycero-3-phosphocholine (R03438, EC 2.3.1.23). Catalysed by lysophosphatidylcholine acyltransferase / lyso-PAF acetyltransferase: LPCAT.
- 1-Radyl-2-acyl-sn-glycero-3-phosphocholine => 1-Organyl-2-lyso-sn-glycero-3-phosphocholine. 1-Radyl-2-acyl-sn-glycero-3-phosphocholine + H2O <=> 1-Organyl-2-lyso-sn-glycero-3-phosphocholine + Carboxylate (R07387, EC 3.1.1.4). Catalysed by secretory phospholipase A2: 108753752; phospholipase B1, membrane-associated: 108747305; calcium-independent phospholipase A2: iPLA2-VIA.
- 1-Alkyl-2-acylglycerol => 1-Alkyl-2-acylglycerophosphoethanolamine. CDP-ethanolamine + 1-Alkyl-2-acylglycerol <=> CMP + 1-Alkyl-2-acylglycerophosphoethanolamine (R06364, EC 2.7.8.1). Catalysed by ethanolaminephosphotransferase: 108746921; choline/ethanolamine phosphotransferase: bbc.
- 1-Alkyl-2-acylglycerophosphoethanolamine => O-1-Alk-1-enyl-2-acyl-sn-glycero-3-phosphoethanolamine. 1-Alkyl-2-acylglycerophosphoethanolamine + 2 Ferrocytochrome b5 + Oxygen + 2 H+ <=> O-1-Alk-1-enyl-2-acyl-sn-glycero-3-phosphoethanolamine + 2 Ferricytochrome b5 + 2 H2O (R04571, EC 1.14.19.77). Catalysed by plasmanylethanolamine desaturase: Kua (108745629).
- 1-Alkyl-2-acylglycerol => 1-Radyl-2-acyl-sn-glycero-3-phosphocholine. 1-Alkyl-2-acylglycerol + CDP-choline <=> 1-Radyl-2-acyl-sn-glycero-3-phosphocholine + CMP (R07389, EC 2.7.8.2). Catalysed by choline/ethanolamine phosphotransferase: bbc.
- Acylglycerone phosphate => O-Alkylglycerone phosphate. Acylglycerone phosphate + Long-chain alcohol <=> O-Alkylglycerone phosphate + Long-chain acid anion (R04311, EC 2.5.1.26). Catalysed by alkyldihydroxyacetonephosphate synthase: Agps (108754747).
